# Valine, leucine and isoleucine degradation - Streptococcus agalactiae NEM316 (serotype III)
KEGG pathway san00280
Organism: Streptococcus agalactiae NEM316 (serotype III) (Prokaryotes > Bacteria > Bacilli > Streptococcus)
Projected from a reference pathway through KEGG orthologs, so not all of it need apply to this organism.
Class: Metabolism > Amino acid metabolism

Reactions
* L-Leucine <=> 4-Methyl-2-oxopentanoate. L-Leucine + 2-Oxoglutarate <=> 4-Methyl-2-oxopentanoate + L-Glutamate (R01090, EC 2.6.1.42). Catalysed by branched-chain amino acid aminotransferase: gbs1227.
* Enzyme N6-(dihydrolipoyl)lysine => Enzyme N6-(lipoyl)lysine. Enzyme N6-(dihydrolipoyl)lysine + NAD+ <=> Enzyme N6-(lipoyl)lysine + NADH + H+ (R07618, EC 1.8.1.4). Catalysed by dihydrolipoyl dehydrogenase: gbs0898.
* Acetyl-CoA + Acetoacetyl-CoA => (S)-3-Hydroxy-3-methylglutaryl-CoA. (S)-3-Hydroxy-3-methylglutaryl-CoA + CoA <=> Acetyl-CoA + H2O + Acetoacetyl-CoA (R01978, EC 2.3.3.10). Catalysed by hydroxymethylglutaryl-CoA synthase: gbs1386.
* L-Valine <=> 3-Methyl-2-oxobutanoic acid. L-Valine + 2-Oxoglutarate <=> 3-Methyl-2-oxobutanoic acid + L-Glutamate (R01214, EC 2.6.1.42). Catalysed by branched-chain amino acid aminotransferase: gbs1227.
* L-Isoleucine <=> (S)-3-Methyl-2-oxopentanoic acid. L-Isoleucine + 2-Oxoglutarate <=> (S)-3-Methyl-2-oxopentanoic acid + L-Glutamate (R02199, EC 2.6.1.42). Catalysed by branched-chain amino acid aminotransferase: gbs1227.

Compounds on the reference map, across all species
Acetyl-CoA; Thiamin diphosphate; Succinyl-CoA; Propanoyl-CoA; L-Leucine; 3-Methyl-2-oxobutanoic acid; Acetoacetate; L-Valine; 4-Methyl-2-oxopentanoate; Acetoacetyl-CoA; 2-Methyl-3-oxopropanoate; (S)-3-Hydroxy-3-methylglutaryl-CoA; L-Isoleucine; 2-Methylpropanoyl-CoA; (S)-3-Methyl-2-oxopentanoic acid; (S)-Methylmalonyl-CoA; (R)-3-Amino-2-methylpropanoate; (R)-Methylmalonyl-CoA; Methylmalonate; 3-Methylbutanoyl-CoA; 3-Methylcrotonyl-CoA; 3-Methylglutaconyl-CoA; L-3-Aminoisobutanoate; 2-Methylacetoacetyl-CoA; 2-Methylbut-2-enoyl-CoA; 2-Methylprop-2-enoyl-CoA; (2S,3S)-3-Hydroxy-2-methylbutanoyl-CoA; Branched chain fatty acid; 3-Hydroxyisovaleryl-CoA; (S)-3-Hydroxyisobutyryl-CoA; (S)-3-Hydroxyisobutyrate; (S)-Methylmalonate semialdehyde; Enzyme N6-(lipoyl)lysine; Enzyme N6-(dihydrolipoyl)lysine; 3-Methyl-1-hydroxybutyl-ThPP; [Dihydrolipoyllysine-residue (2-methylpropanoyl)transferase] S-(3-methylbutanoyl)dihydrolipoyllysine; 2-Methyl-1-hydroxypropyl-ThPP; [Dihydrolipoyllysine-residue (2-methylpropanoyl)transferase] S-(2-methylpropanoyl)dihydrolipoyllysine; 2-Methyl-1-hydroxybutyl-ThPP; [Dihydrolipoyllysine-residue (2-methylpropanoyl)transferase] S-(2-methylbutanoyl)dihydrolipoyllysine; (S)-2-Methylbutanoyl-CoA; 3-Hydroxyisovalerate

Related pathways
* Citrate cycle (TCA cycle); Pyrimidine metabolism; Valine, leucine and isoleucine biosynthesis; Propanoate metabolism; Terpenoid backbone biosynthesis
